Thiamine diphosphate biosynthesis in Candidatus Nitrososphaera gargensis Ga9.2

Class: Cofactor biosynthesis. Proteins placed by automatic annotation (unreviewed entries).

Sub-pathway: thiamine diphosphate from thiamine phosphate
Step 1 of 1: thiamine-phosphate kinase (EC 2.7.4.16). Genes: thiL (Ngar_c04590, K0ICP3)
  thiamine phosphate + ATP = thiamine diphosphate + ADP [RHEA:15913]

Not placed at a step:
Member: sulfide-dependent adenosine diphosphate thiazole synthase (EC 2.4.2.59). Genes: thi4 (Ngar_c21660, K0ICK5)
  hydrogen sulfide + glycine + NAD(+) = ADP-5-ethyl-4-methylthiazole-2-carboxylate + nicotinamide + 3 H2O + H(+) [RHEA:55704]
